Pyrimidine biosynthesis in Pusillimonas T7-7

Genome GCF_000209655.1 (Betaproteobacteria); 10 of 10 orthologous groups present.

- PyrB, Asparta (COG0540; Hte carbamoyltransferase, catalytic subunit): PT7_RS06615 (WP_013742434.1, 430 aa)
- PyrC, Dihydroorotase (COG0418; EC 3.5.2.3): PT7_RS00010 (WP_013741091.1, 354 aa)
- AllB, Dihydroorotase (COG0044; EC 3.5.2.3): PT7_RS14605 (WP_013744059.1, 467 aa)
- PyrD, Dihydroorotate dehydrogenase (COG0167; EC 1.3.5.2): PT7_RS09660 (WP_013743055.1, 346 aa)
- PyrE, Orotate phosphoribosyltransferase (COG0461; EC 2.4.2.10): PT7_RS11700 (WP_013743466.1, 223 aa)
- PyrF, Orotidine-5'-phosphate decarboxylase (COG0284; EC 4.1.1.23): PT7_RS17725 (WP_013744692.1, 271 aa)
- Adk, Adenylate kinase (COG0563; EC 2.7.4.3): PT7_RS03360 (WP_013741768.1, 218 aa)
- PyrH, Uridylate kinase (COG0528; EC 2.7.4.22): PT7_RS05010 (WP_013742104.1, 238 aa)
- Ndk, Nucleoside diphosphate kinase (COG0105; EC 2.7.4.6): PT7_RS06830 (WP_013742480.1, 141 aa)
- PyrG, CTP synthase (UTP-ammonia lyase) (COG0504; EC 6.3.4.2): PT7_RS08075 (WP_013742734.1, 550 aa)
